Pathway: Sulfur metabolism - Ampullimonas aquatilis
KEGG pathway aaqa00920
Organism: Ampullimonas aquatilis (Prokaryotes > Bacteria > Betaproteobacteria > Ampullimonas)
Genes are placed on KEGG's reference pathway by orthology. The organism may not use every step.
Only part of this genome's gene assignments is listed here.
Class: Metabolism > Energy metabolism

Reactions
* Sulfate <=> Adenylyl sulfate. ATP + Sulfate <=> Diphosphate + Adenylyl sulfate (R00529, EC 2.7.7.4). Catalysed by sulfate adenylyltransferase subunit 2: cysD (ACMYR3_13515).
